# Lipid metabolism > glycerolipid biosynthesis > triacylglycerol > acyl-CoA:diacylglycerol acyltransferase activities > acyl-CoA:diacylglycerol acyltransferase (DGAT2)

Organism: Lonicera japonica
Source: MapMan bin assignment (PLAZA 5.0)

Genes assigned to this bin (2):
- Lj4A244G2
- Lj4C245T10

Identifier: 5.2.3.1.2
Parent bin: Lipid metabolism > glycerolipid biosynthesis > triacylglycerol > acyl-CoA:diacylglycerol acyltransferase activities
